L-histidine biosynthesis in Citricoccus muralis

Class: Amino-acid biosynthesis. Proteins placed by automatic annotation (unreviewed entries).

Sub-pathway: L-histidine from 5-phospho-alpha-D-ribose 1-diphosphate
Step 1 of 9: ATP phosphoribosyltransferase (EC 2.4.2.17). Genes: hisG (C8E99_0801, A0A3D9LA50)
  1-(5-phospho-beta-D-ribosyl)-ATP + diphosphate = 5-phospho-alpha-D-ribose 1-diphosphate + ATP [RHEA:18473]
Step 2 of 9: phosphoribosyl-ATP diphosphatase (EC 3.6.1.31). Genes: hisE (C8E99_0800, A0A3D9L9G2)
  1-(5-phospho-beta-D-ribosyl)-ATP + H2O = 1-(5-phospho-beta-D-ribosyl)-5'-AMP + diphosphate + H(+) [RHEA:22828]
Step 3 of 9: phosphoribosyl-AMP cyclohydrolase (EC 3.5.4.19); phosphoribosyl-ATP diphosphatase (EC 3.6.1.31). Genes: hisI (C8E99_0805, A0A3D9LBG8)
  1-(5-phospho-beta-D-ribosyl)-5'-AMP + H2O = 1-(5-phospho-beta-D-ribosyl)-5-[(5-phospho-beta-D-ribosylamino)methylideneamino]imidazole-4-carboxamide [RHEA:20049]
  1-(5-phospho-beta-D-ribosyl)-ATP + H2O = 1-(5-phospho-beta-D-ribosyl)-5'-AMP + diphosphate + H(+) [RHEA:22828]
Step 4 of 9: 1-(5-phosphoribosyl)-5-[(5-phosphoribosylamino)methylideneamino]imidazole-4-carboxamide isomerase (EC 5.3.1.16). Genes: hisA (C8E99_0374, A0A3D9L8B8)
  1-(5-phospho-beta-D-ribosyl)-5-[(5-phospho-beta-D-ribosylamino)methylideneamino]imidazole-4-carboxamide = 5-[(5-phospho-1-deoxy-D-ribulos-1-ylimino)methylamino]-1-(5-phospho-beta-D-ribosyl)imidazole-4-carboxamide [RHEA:15469]
Step 5 of 9: imidazole glycerol-phosphate synthase (EC 4.3.2.10). Genes: hisF (C8E99_0802, A0A3D9LCU4)
  5-[(5-phospho-1-deoxy-D-ribulos-1-ylimino)methylamino]-1-(5-phospho-beta-D-ribosyl)imidazole-4-carboxamide + L-glutamine = D-erythro-1-(imidazol-4-yl)glycerol 3-phosphate + 5-amino-1-(5-phospho-beta-D-ribosyl)imidazole-4-carboxamide + L-glutamate + H(+) [RHEA:24793]
Step 5 of 9: imidazole glycerol-phosphate synthase (EC 4.3.2.10); glutaminase (EC 3.5.1.2). Genes: hisH (C8E99_0372, A0A3D9L8B2)
  5-[(5-phospho-1-deoxy-D-ribulos-1-ylimino)methylamino]-1-(5-phospho-beta-D-ribosyl)imidazole-4-carboxamide + L-glutamine = D-erythro-1-(imidazol-4-yl)glycerol 3-phosphate + 5-amino-1-(5-phospho-beta-D-ribosyl)imidazole-4-carboxamide + L-glutamate + H(+) [RHEA:24793]
  L-glutamine + H2O = L-glutamate + NH4(+) [RHEA:15889]
Step 6 of 9: imidazoleglycerol-phosphate dehydratase (EC 4.2.1.19). Genes: hisB (C8E99_0371, A0A3D9L8A9)
  D-erythro-1-(imidazol-4-yl)glycerol 3-phosphate = 3-(imidazol-4-yl)-2-oxopropyl phosphate + H2O [RHEA:11040]
Step 7 of 9: histidinol-phosphate transaminase (EC 2.6.1.9). Genes: hisC (C8E99_0369, A0A3D9LAA7)
  L-histidinol phosphate + 2-oxoglutarate = 3-(imidazol-4-yl)-2-oxopropyl phosphate + L-glutamate [RHEA:23744]
Step 8 of 9: histidinol-phosphatase (EC 3.1.3.15). Genes: C8E99_0410 (A0A3D9LAB4)
  L-histidinol phosphate + H2O = L-histidinol + phosphate [RHEA:14465]
Step 9 of 9: histidinol dehydrogenase (EC 1.1.1.23). Genes: hisD (C8E99_1959, A0A3D9LDA7)
  L-histidinol + 2 NAD(+) + H2O = L-histidine + 2 NADH + 3 H(+) [RHEA:20641]
